Propanoyl-CoA degradation in Tessaracoccus rhinocerotis

Class: Metabolic intermediate metabolism. Proteins placed by automatic annotation (unreviewed entries).

Sub-pathway: succinyl-CoA from propanoyl-CoA
Step 3 of 3: methylmalonyl-CoA mutase (EC 5.4.99.2). Genes: mutA (FOJ82_09255, A0A553K0J4)
  (R)-methylmalonyl-CoA = succinyl-CoA [RHEA:22888]
